Fructose and mannose metabolism - Pseudoalteromonas phenolica
KEGG pathway pphe00051
Organism: Pseudoalteromonas phenolica (Prokaryotes > Bacteria > other Gammaproteobacteria > Pseudoalteromonas)
The steps and any description are KEGG's general ones. This genome's genes are matched to them by orthology.
Class: Metabolism > Carbohydrate metabolism

Reactions
  D-Mannose 6-phosphate <=> D-Mannose 1-phosphate (R01818, EC 5.4.2.8). Catalysed by phosphomannomutase: PP2015_3455.
  D-Fructose => D-Fructose 6-phosphate. ATP + D-Fructose <=> ADP + D-Fructose 6-phosphate (R00760, EC 2.7.1.4). Catalysed by fructokinase: PP2015_2186, PP2015_3821.
  D-Fructose 6-phosphate => D-Fructose 1,6-bisphosphate. ATP + D-Fructose 6-phosphate <=> ADP + D-Fructose 1,6-bisphosphate (R00756, EC 2.7.1.11). Catalysed by 6-phosphofructokinase 1: PP2015_993.
  D-Fructose 1,6-bisphosphate => D-Fructose 6-phosphate. D-Fructose 1,6-bisphosphate + H2O <=> D-Fructose 6-phosphate + Orthophosphate (R00762, EC 3.1.3.11). Catalysed by fructose-1,6-bisphosphatase I: PP2015_2947.
  D-Fructose 1,6-bisphosphate <=> D-Glyceraldehyde 3-phosphate. D-Fructose 1,6-bisphosphate <=> Glycerone phosphate + D-Glyceraldehyde 3-phosphate (R01068, EC 4.1.2.13). Catalysed by fructose-bisphosphate aldolase, class II: PP2015_540.
  D-Glyceraldehyde 3-phosphate <=> Glycerone phosphate (R01015, EC 5.3.1.1). Catalysed by triosephosphate isomerase (TIM): PP2015_1347.
  D-Fructose 1-phosphate <=> Glycerone phosphate + D-Glyceraldehyde (R02568, EC 4.1.2.13). Catalysed by fructose-bisphosphate aldolase, class II: PP2015_540.
  L-Fucose => L-Fucono-1,5-lactone. L-Fucose + NAD+ <=> L-Fucono-1,5-lactone + NADH + H+ (R08926, EC 1.1.1.122). Catalysed by D-threo-aldose 1-dehydrogenase: PP2015_2376.
  L-Fucono-1,5-lactone => L-Fuconate. L-Fucono-1,5-lactone + H2O <=> L-Fuconate (R10689, EC 3.1.1.120). Catalysed by L-fucono-1,5-lactonase: PP2015_2377.

Other genes on the map
  PP2015_3822: D-mannose isomerase [K29027; EC 5.3.1.7]
  PP2015_2379: L-fucose mutarotase, type 2 [K29028; EC 5.1.3.29]
